# ACSM5
Organism: Homo sapiens
Evidence: text mining, prediction, high-throughput screens or automatic expansion of pathway diagrams; not curated as such by hand
Identifier: Q6NUN0
Protein name: Acyl-coenzyme A synthetase ACSM5, mitochondrial

Text-mined or predicted regulation:
Transcription factors without a cited paper, each regulates transcription of ACSM5: CEBPA [ARACNe-GTEx, PAZAR, DoRothEA confidence D]; E2F1 [RegNetwork, TRED, DoRothEA confidence D]; HNF4A, TFAP2C [PAZAR, DoRothEA confidence D]